# Methane metabolism - Lactobacillus ultunensis
KEGG pathway luu00680
Organism: Lactobacillus ultunensis (Prokaryotes > Bacteria > Bacilli > Lactobacillus)
Derived from the reference map by orthology, which does not show that the pathway is active here.
Class: Metabolism > Energy metabolism

Formaldehyde assimilation, ribulose monophosphate pathway (module M00345, partly present)
(1) D-Ribulose 5-phosphate + Formaldehyde => D-arabino-Hex-3-ulose 6-phosphate. Reaction R05338. No gene is listed for this step.
(2) D-arabino-Hex-3-ulose 6-phosphate => D-Fructose 6-phosphate. Reaction R05339. No gene is listed for this step.
(3) D-Fructose 6-phosphate => D-Fructose 1,6-bisphosphate. ATP + D-Fructose 6-phosphate <=> ADP + D-Fructose 1,6-bisphosphate (R00756, EC 2.7.1.11). Catalysed by 6-phosphofructokinase 1: pfkA (H4B44_06380).
(4) D-Fructose 1,6-bisphosphate <=> D-Glyceraldehyde 3-phosphate. D-Fructose 1,6-bisphosphate <=> Glycerone phosphate + D-Glyceraldehyde 3-phosphate (R01068, EC 4.1.2.13). Catalysed by fructose-bisphosphate aldolase, class II: H4B44_03145.

Further reactions
Glycine => L-Serine. 5,10-Methylenetetrahydrofolate + Glycine + H2O <=> Tetrahydrofolate + L-Serine (R00945, EC 2.1.2.1). Catalysed by glycine hydroxymethyltransferase: H4B44_01640.
2-Phospho-D-glycerate <=> Phosphoenolpyruvate. 2-Phospho-D-glycerate <=> Phosphoenolpyruvate + H2O (R00658, EC 4.2.1.11). Catalysed by enolase 1/2/3: eno (H4B44_06685).
Phosphoenolpyruvate => Oxaloacetate. Orthophosphate + Oxaloacetate <=> H2O + Phosphoenolpyruvate + CO2 (R00345, EC 4.1.1.31). Catalysed by phosphoenolpyruvate carboxylase: ppc (H4B44_05900).
Acetate <=> Acetyl phosphate. ATP + Acetate <=> ADP + Acetyl phosphate (R00315, EC 2.7.2.1). Catalysed by acetate kinase: H4B44_07480, H4B44_08965, H4B44_10155.
Acetyl phosphate <=> Acetyl-CoA. Acetyl-CoA + Orthophosphate <=> CoA + Acetyl phosphate (R00230, EC 2.3.1.8). Catalysed by phosphate acetyltransferase: pta (H4B44_07645).
Coenzyme F420-0 => Coenzyme F420-1. Coenzyme F420-0 + GTP + L-Glutamate <=> Coenzyme F420-1 + GDP + Orthophosphate (R09399, EC 6.3.2.31). Catalysed by coenzyme F420-0:L-glutamate ligase / coenzyme F420-1:gamma-L-glutamate ligase: H4B44_05415.
Coenzyme F420-1 => Coenzyme F420. Coenzyme F420-1 + GTP + L-Glutamate <=> Coenzyme F420 + GDP + Orthophosphate (R09400, EC 6.3.2.34). Catalysed by coenzyme F420-0:L-glutamate ligase / coenzyme F420-1:gamma-L-glutamate ligase: H4B44_05415.
L-Serine => 5,10-Methylenetetrahydromethanopterin. L-Serine + 5,6,7,8-Tetrahydromethanopterin <=> 5,10-Methylenetetrahydromethanopterin + Glycine + H2O (R09099, EC 2.1.2.1). Catalysed by glycine hydroxymethyltransferase: H4B44_01640.
2-Phospho-D-glycerate <=> 3-Phospho-D-glycerate (R01518, EC 5.4.2.11). Catalysed by 2,3-bisphosphoglycerate-dependent phosphoglycerate mutase: H4B44_01045, H4B44_02050.
